Organism: Ignatzschineria indica. Proteins placed by automatic annotation (unreviewed entries).

Sub-pathway: dUMP from dCTP (dUTP route)
Step 1 of 2: dCTP deaminase (EC 3.5.4.13). Genes: dcd (DC082_08450, A0A2U2AJ07)
  dCTP + H2O + H(+) = dUTP + NH4(+) [RHEA:22680]
Step 2 of 2: dUTP diphosphatase (EC 3.6.1.23). Genes: dut (DC082_02385, A0A2U2AMH0)
  dUTP + H2O = dUMP + diphosphate + H(+) [RHEA:10248]

Pathway: dUMP biosynthesis (pyrimidine metabolism) in Ignatzschineria indica.
